One subsystem of EMBL GEMs Herbaspirillum frisingense AA6, a genome-scale metabolic model of Herbaspirillum frisingense AA6: 20 reactions and 26 genes.
The model file names no subsystems; reactions are grouped by the subsystem or pathway that their identifiers have in BiGG, VMH, KEGG or MetaCyc, so a group may be only a fragment of its pathway.

1. 3-hydroxyisobutyryl-CoA hydrolase, EC 3.1.2.4
   H2O + (S)-3-Hydroxyisobutyryl-CoA → CoA + H+ + 3-Hydroxy-2-methylpropanoate  (cytosol)

2. 3-hydroxyisobutyrate dehydrogenase, EC 1.1.1.35
   NAD+ + 3-Hydroxy-2-methylpropanoate → H+ + NADH + (S)-Methylmalonate semialdehyde  (cytosol)
   Genes: WP_079215518.1 or WP_079216123.1

3. Acyl CoA dehydrogenase  isobutyryl CoA, EC 1.3.99.2
   O2 + 2 Isobutyryl-CoA → 2 H2O + 2 2-Methylprop-2-enoyl-CoA  (cytosol)
   Genes: WP_079219252.1

4. Dihydroxy-acid dehydratase (2,3-dihydroxy-3-methylbutanoate), EC 4.2.1.9
   (R)-2,3-Dihydroxy-3-methylbutanoate → 3-Methyl-2-oxobutanoate + H2O  (cytosol)
   Genes: WP_079215764.1 or WP_079215810.1 or WP_079216285.1 or WP_079216384.1 or WP_079216899.1 or WP_079218649.1

5. 2-isopropylmalate synthase, EC 2.3.3.13
   3-Methyl-2-oxobutanoate + Acetyl-CoA + H2O → 3-Carboxy-3-hydroxy-4-methylpentanoate + CoA + H+  (cytosol)
   Genes: WP_079218768.1

6. 2-isopropylmalate hydratase, EC 4.2.1.33
   2-Isopropylmaleate + H2O ⇌ 3-Carboxy-3-hydroxy-4-methylpentanoate  (cytosol)
   Genes: WP_079219155.1 or (WP_079215066.1 and WP_079219092.1) or (WP_079219154.1 and WP_079219155.1)

7. Valine transaminase, EC 2.6.1.6
   2-Oxoglutarate + L-Valine ⇌ 3-Methyl-2-oxobutanoate + L-Glutamate  (cytosol)
   Genes: WP_079214987.1

8. Valine-pyruvate aminotransferase, EC 2.6.1.66
   3-Methyl-2-oxobutanoate + L-Alanine → Pyruvate + L-Valine  (cytosol)
   Genes: WP_079217650.1

9. 2-aceto-2-hydroxybutanoate synthase, EC 2.2.1.6
   2-Oxobutanoate + H+ + Pyruvate → (S)-2-Aceto-2-hydroxybutanoate + CO2  (cytosol)
   Genes: WP_079214365.1 and WP_079214366.1

10. Ketol-acid reductoisomerase (2-Acetolactate), EC 1.1.1.86
   (S)-2-Aceto-2-hydroxybutanoate + H+ + NADPH ⇌ (R)-2,3-Dihydroxy-3-methylpentanoate + NADP+  (cytosol)
   Genes: WP_079214367.1

11. Dihydroxy-acid dehydratase (2,3-dihydroxy-3-methylpentanoate), EC 4.2.1.9
   (R)-2,3-Dihydroxy-3-methylpentanoate → (S)-3-Methyl-2-oxopentanoate + H2O  (cytosol)
   Genes: WP_079215764.1 or WP_079215810.1 or WP_079216285.1 or WP_079216384.1 or WP_079216899.1 or WP_079218649.1

12. Isoleucine transaminase, EC 2.6.1.42
   2-Oxoglutarate + L-Isoleucine ⇌ (S)-3-Methyl-2-oxopentanoate + L-Glutamate  (cytosol)
   Genes: WP_079214987.1

13. Leucine transaminase, EC 2.6.1.67
   2-Oxoglutarate + L-Leucine ⇌ 4-Methyl-2-oxopentanoate + L-Glutamate  (cytosol)
   Genes: WP_079214987.1

14. Leucine transaminase (irreversible), EC 2.6.1.67
   4-Methyl-2-oxopentanoate + L-Glutamate → 2-Oxoglutarate + L-Leucine  (cytosol)
   Genes: WP_079215881.1

15. Acetolactate synthase, EC 2.2.1.6
   H+ + 2 Pyruvate → (S)-2-Acetolactate + CO2  (cytosol)
   Genes: WP_079214365.1 and WP_079214366.1

16. Ketol-acid reductoisomerase (2,3-dihydroxy-3-methylbutanoate), EC 1.1.1.86
   (R)-2,3-Dihydroxy-3-methylbutanoate + NADP+ ⇌ (S)-2-Acetolactate + H+ + NADPH  (cytosol)
   Genes: WP_079214367.1

17. 3-isopropylmalate dehydrogenase, EC 1.1.1.85
   3-Carboxy-2-hydroxy-4-methylpentanoate + NAD+ → 3-Carboxy-4-methyl-2-oxopentanoate + H+ + NADH  (cytosol)
   Genes: WP_079215712.1 or WP_079215927.1

18. 2-Oxo-4-methyl-3-carboxypentanoate decarboxylation, EC 1.1.1.85
   3-Carboxy-4-methyl-2-oxopentanoate + H+ → 4-Methyl-2-oxopentanoate + CO2  (cytosol)
   Genes: WP_079215927.1 (can also be spontaneous)

19. 3-isopropylmalate dehydratase, EC 4.2.1.33
   3-Carboxy-2-hydroxy-4-methylpentanoate ⇌ 2-Isopropylmaleate + H2O  (cytosol)
   Genes: WP_079219155.1 or (WP_079215066.1 and WP_079219092.1) or (WP_079219154.1 and WP_079219155.1)

20. L-threonine deaminase, EC 4.3.1.19
   L-Threonine → 2-Oxobutanoate + Ammonium  (cytosol)
   Genes: WP_079215477.1 or WP_079217189.1 or WP_079217346.1 or WP_079218233.1

Subsystem: Valine, leucine, and isoleucine metabolism